Chlorophyll degradation in Glycine max

Class: Porphyrin-containing compound metabolism. Proteins placed by automatic annotation (unreviewed entries).

Member: chlorophyllase (EC 3.1.1.14). Genes: LOC100807959 (A1IGR3), C6TMG3, LOC100808490 (I1KJ12), LOC100820123 (I1L497), LOC100790901 (I1L7E3)
  a chlorophyll + H2O = a chlorophyllide + phytol + H(+) [RHEA:19605]
